Organism: Pontivivens nitratireducens. Proteins placed by automatic annotation (unreviewed entries).

Sub-pathway: UMP from uracil
Step 1 of 1: uracil phosphoribosyltransferase (EC 2.4.2.9). Genes: upp (G8E03_05925, A0A6G7VKF9)
  UMP + diphosphate = 5-phospho-alpha-D-ribose 1-diphosphate + uracil [RHEA:13017]

Pathway: UMP biosynthesis via salvage pathway (pyrimidine metabolism) in Pontivivens nitratireducens.
